EIF5A hypusination in Blastomyces silverae

Class: Protein modification. Proteins placed by automatic annotation (unreviewed entries).

Member: deoxyhypusine monooxygenase (EC 1.14.99.29). Genes: LIA1 (EMPG_17374, A0A0H1B7Z5)
  [eIF5A protein]-deoxyhypusine + AH2 + O2 = [eIF5A protein]-hypusine + A + H2O [RHEA:14101]
